KBase model GCF_001022135.1: Alternate Carbon Metabolism
Organism: Phytobacter ursingii
9 reactions and 13 genes.
The model file names no subsystems; reactions are grouped by the subsystem or pathway that their identifiers have in BiGG, VMH, KEGG or MetaCyc, so a group may be only a fragment of its pathway.

1. Lactose galactohydrolase, EC 3.2.1.108, 3.2.1.23
   H2O + LACT ⇌ D-Glucose + Galactose  (cytosol)
   Genes: AB182_RS19630 and AB182_RS11055 and AB182_RS01850

2. Amylomaltase (maltohexaose), EC 2.4.1.25
   Maltose + Maltohexaose ⇌ D-Glucose + Maltoheptaose  (cytosol)
   Genes: AB182_RS27320

3. Maltodextrin phosphorylase (maltoheptaose)
   Phosphate + Maltoheptaose ⇌ Glucose-1-phosphate + Maltohexaose  (cytosol)
   Genes: AB182_RS27315

4. Maltodextrin phosphorylase (maltopentaose)
   Phosphate + Maltopentaose ⇌ Glucose-1-phosphate + Maltotetraose  (cytosol)
   Genes: AB182_RS27315

5. Maltodextrin phosphorylase (maltohexaose)
   Phosphate + Maltohexaose ⇌ Glucose-1-phosphate + Maltopentaose  (cytosol)
   Genes: AB182_RS27315

6. Acetyl-CoA:maltose O-acetyltransferase, EC 2.3.1.79
   Acetyl-CoA + Maltose → CoA + Acetyl-maltose  (cytosol)
   Genes: AB182_RS19560

7. D-Mannitol-1-phosphate:NAD+ 5-oxidoreductase, EC 1.1.1.17
   NAD + D-mannitol-1-phosphate ⇌ NADH + H+ + D-fructose-6-phosphate  (cytosol)
   Genes: AB182_RS26195

8. Arbutin 6-phosphate glucohydrolase, EC 3.2.1.86
   H2O + Arbutin-6P ⇌ D-glucose-6-phosphate + Quinol  (cytosol)
   Genes: AB182_RS06740 and AB182_RS17220 and AB182_RS07570 and AB182_RS17095 and AB182_RS17225 and AB182_RS03810

9. Glycolate oxidase
   Glycolate + 2-Demethylmenaquinone 8 → Glyoxalate + 2-Demethylmenaquinol 8  (cytosol)

Genes: AB182_RS19630, AB182_RS11055, AB182_RS01850, AB182_RS27315, AB182_RS19560, AB182_RS26195, AB182_RS06740, AB182_RS17220, AB182_RS07570, AB182_RS17095, AB182_RS17225, AB182_RS03810, AB182_RS27320